# Protein biosynthesis > ribosome biogenesis > small ribosomal subunit (SSU) > SSU processome > pre-40S ribosomal subunit nuclear assembly > UtpB module > assembly factor (PWP2/UTP1)

Organism: Selaginella moellendorffii
Source: MapMan bin assignment (PLAZA 5.0)

Genes assigned to this bin (1):
- SMO356G0696

Identifier: 17.1.3.2.1.3.5
Parent bin: Protein biosynthesis > ribosome biogenesis > small ribosomal subunit (SSU) > SSU processome > pre-40S ribosomal subunit nuclear assembly > UtpB module
